Organism: Durio zibethinus
Source: MapMan bin assignment (PLAZA 5.0)

Sensing and signalling (16):
Duzib160G0645, Duzib205G0392, Duzib264G0107, Duzib235G0689, Duzib052G0295, Duzib205G1045, Duzib084G0583, Duzib248G0470, Duzib093G0162, Duzib251G0863, Duzib187G0744, Duzib187G1447, Duzib041G0266, Duzib160G0598, Duzib147G0829, Duzib147G1358

Crosslink (DPC) repair (2):
Duzib213G0099, Duzib160G0024

Repair polymerase activities (5):
Duzib150G0348, Duzib248G0782, Duzib132G1190, Duzib205G0175, Duzib177G0068

Homologous recombination repair (33):
Duzib168G1543, Duzib248G0930, Duzib150G1587, Duzib084G0917, Duzib212G1036, Duzib205G1612, Duzib093G2032, Duzib168G0160, Duzib133G0831, Duzib235G0124, Duzib187G1160, Duzib151G1179, Duzib138G1900, Duzib170G1145, Duzib268G1473, Duzib093G0745, Duzib093G1316, Duzib213G1081, Duzib235G0230, Duzib138G0763, Duzib150G0436, Duzib151G0179, Duzib170G1082, Duzib093G0848, Duzib213G1006,
Duzib168G0795, Duzib116G0836, Duzib235G1092, Duzib168G0840, Duzib132G0111, Duzib170G0704, Duzib150G0708, Duzib177G0717

Nonhomologous end-joining (NHEJ) repair (5):
Duzib133G0659, Duzib150G1331, Duzib151G0047, Duzib212G0873, Duzib213G0841

Base excision repair (14):
Duzib251G0299, Duzib235G0399, Duzib128G2038, Duzib151G0384, Duzib147G1641, Duzib235G0864, Duzib093G0305, Duzib128G0320, Duzib150G0588, Duzib213G0837, Duzib128G0407, Duzib093G0790, Duzib114G0475, Duzib205G0271

Nucleotide excision repair (36):
Duzib170G0279 Duzib132G0117 Duzib168G0397 Duzib084G0284 Duzib192G0974 Duzib132G1150 Duzib150G0607 Duzib211G0289 Duzib106G1918 Duzib235G1364 Duzib128G0690 Duzib168G0467 Duzib205G1274 Duzib147G0575 Duzib205G0291 Duzib041G0760 Duzib209G0004 Duzib205G0745 Duzib114G0612 Duzib150G0641 Duzib264G1107 Duzib138G0599 Duzib150G1314 Duzib116G0586 Duzib248G1499
Duzib068G1312 Duzib093G1862 Duzib187G0456 Duzib138G1266 Duzib177G0724 Duzib147G0217 Duzib093G1836 Duzib170G0653 Duzib147G0322 Duzib106G1196 Duzib084G0223

Mismatch repair (6):
Duzib138G0111 Duzib205G1584 Duzib187G1842 Duzib205G0347 Duzib138G0299 Duzib177G0512

Interstrand crosslink (ICL) repair (1):
Duzib093G0377

Photoreactivation (2):
Duzib205G0406, Duzib235G0345

MapMan bin: DNA damage response
Identifier: 14
Child terms with annotated genes: DNA damage response > DNA damage sensing and signalling (16); DNA damage response > DNA-protein crosslink (DPC) repair (2); DNA damage response > DNA repair polymerase activities (5); DNA damage response > homologous recombination repair (HR) (33); DNA damage response > nonhomologous end-joining (NHEJ) repair (5); DNA damage response > base excision repair (BER) (14); DNA damage response > nucleotide excision repair (NER) (36); DNA damage response > mismatch repair (MMR) (6); DNA damage response > interstrand crosslink (ICL) repair (1); DNA damage response > photoreactivation (2)
